Menaquinone biosynthesis in Phyllobacterium pellucidum

Class: Quinol/quinone metabolism. Proteins placed by automatic annotation (unreviewed entries).

Sub-pathway: menaquinol from 1,4-dihydroxy-2-naphthoate
Step 2 of 2: demethylmenaquinone methyltransferase (EC 2.1.1.163); 2-methoxy-6-polyprenyl-1,4-benzoquinol methylase (EC 2.1.1.201). Genes: ubiE (HQ945_07385, A0A849VPY0)
  a 2-demethylmenaquinol + S-adenosyl-L-methionine = a menaquinol + S-adenosyl-L-homocysteine + H(+) [RHEA:42640]
  a 2-methoxy-6-(all-trans-polyprenyl)benzene-1,4-diol + S-adenosyl-L-methionine = a 5-methoxy-2-methyl-3-(all-trans-polyprenyl)benzene-1,4-diol + S-adenosyl-L-homocysteine + H(+) [RHEA:28286]
